A KEGG organism pathway
Organism: Candidatus Nitrosopelagicus brevis (Prokaryotes > Archaea > Nitrososphaerota > Nitrosopelagicus)
Projected from a reference pathway through KEGG orthologs, so not all of it need apply to this organism.

[Reactions]
* Benzoyl phosphate => Benzoate. Benzoyl phosphate + H2O <=> Benzoate + Orthophosphate (R01421, EC 3.6.1.7). Catalysed by acylphosphatase: T478_0118.
* Phenol => 4-Hydroxybenzoate. 4-Hydroxybenzoate <=> Phenol + CO2 (R01238, EC 4.1.1.61). Catalysed by flavin prenyltransferase: bsdB (T478_0672).

The pathway described above: Aminobenzoate degradation - Candidatus Nitrosopelagicus brevis
KEGG pathway nbv00627
Class: Metabolism > Xenobiotics biodegradation and metabolism
